Monobactam biosynthesis - Oceanirhabdus sp. W0125-5
KEGG pathway ocw00261
Organism: Oceanirhabdus sp. W0125-5 (Prokaryotes > Bacteria > Clostridia > Oceanirhabdus)
Derived from the reference map by orthology, which does not show that the pathway is active here.
Class: Metabolism > Biosynthesis of other secondary metabolites

Monobactams are beta-lactam antibiotics containing a monocyclic beta-lactam nucleus, which is structurally different from penicillin and cephalosporin core structures with another fused ring. This diagram shows biosynthesis of nocardicin A, a naturally occurring monobactam, via the pentapeptide formed by condensation of L-4-hydroxyphenylglycine (L-pHPG), L-arginine and L-serine. Other naturally occurring monobactams are also shown but the biosynthetic pathway is not yet fully characterized. Sulfazecin and other 3-aminomonobactamic acid derivatives are derived from serine or threonine, and tabtoxinine-beta-lactam is a phytotoxin. Aztreonam, a synthetic monobactam originally isolated as SQ 26,180 from Chromobacterium violaceum, is the first clinically used monobactam.

Reactions:
* L-Aspartate => 4-Phospho-L-aspartate. ATP + L-Aspartate <=> ADP + 4-Phospho-L-aspartate (R00480, EC 2.7.2.4). Catalysed by aspartate kinase: OW730_26205, dapG (OW730_14180), OW730_14635.
* Pyruvate + L-Aspartate 4-semialdehyde => (2S,4S)-4-Hydroxy-2,3,4,5-tetrahydrodipicolinate. L-Aspartate 4-semialdehyde + Pyruvate <=> (2S,4S)-4-Hydroxy-2,3,4,5-tetrahydrodipicolinate + H2O (R10147, EC 4.3.3.7). Catalysed by 4-hydroxy-tetrahydrodipicolinate synthase: dapA (OW730_11740), dapA (OW730_01285).
* (2S,4S)-4-Hydroxy-2,3,4,5-tetrahydrodipicolinate => 2,3,4,5-Tetrahydrodipicolinate. 2,3,4,5-Tetrahydrodipicolinate + NAD+ + H2O <=> (2S,4S)-4-Hydroxy-2,3,4,5-tetrahydrodipicolinate + NADH + H+ (R04198, EC 1.17.1.8). Catalysed by 4-hydroxy-tetrahydrodipicolinate reductase: dapB (OW730_26190), dapB (OW730_11735).
* (2S,4S)-4-Hydroxy-2,3,4,5-tetrahydrodipicolinate => 2,3,4,5-Tetrahydrodipicolinate. 2,3,4,5-Tetrahydrodipicolinate + NADP+ + H2O <=> (2S,4S)-4-Hydroxy-2,3,4,5-tetrahydrodipicolinate + NADPH + H+ (R04199, EC 1.17.1.8). Catalysed by 4-hydroxy-tetrahydrodipicolinate reductase: dapB.

Other genes on the map:
* OW730_26195: aspartate-semialdehyde dehydrogenase [K00133; EC 1.2.1.11]
* asd (OW730_01280): aspartate-semialdehyde dehydrogenase [K00133; EC 1.2.1.11]

Compounds on the reference map, across all species:
S-Adenosyl-L-methionine; Pyruvate; L-Aspartate; Sulfate; L-Arginine; L-Serine; L-Tyrosine; L-Threonine; Adenylyl sulfate; L-Aspartate 4-semialdehyde; Isonocardicin A; 3-(4-Hydroxyphenyl)pyruvate; Nocardicin E; Nocardicin A; 4-Phospho-L-aspartate; (S)-4-Hydroxymandelate; 4-Hydroxyphenylglyoxylate; 2,3,4,5-Tetrahydrodipicolinate; N-Acetyl-L-2-amino-6-oxopimelate; L-4-Hydroxyphenylglycine; SQ 26180; Nocardicin C; Isonocardicin C; Nocardicin G; (2S,4S)-4-Hydroxy-2,3,4,5-tetrahydrodipicolinate; C20911; C20912; C20913; C20914; C20915; C20916; Tabtoxin; Tabtoxinine-beta-lactam; Isotabtoxin; Tabtoxinine-delta-lactam; N1-Acetyl-tabtoxinine-beta-lactam; Sulfazecin; MM 42842; 3alpha-Hydroxy-3-aminoacylmonobactamic acid

Related pathways:
* Alanine, aspartate and glutamate metabolism; Glycine, serine and threonine metabolism; Lysine biosynthesis; Phenylalanine, tyrosine and tryptophan biosynthesis
